Reactions with no subsystem in Proteiniphilum acetatigenes DSM 18083
Subsystem of AGORA2 Proteiniphilum acetatigenes DSM 18083, a genome-scale metabolic model of Proteiniphilum acetatigenes DSM 18083, version 2.01. It holds 1 reaction.

1. bio1
   0.0079397 10-Formyltetrahydrofolate + 0.0079397 2-Demethylmenaquinone 8 + 0.0079397 5-Methyltetrahydrofolate + 0.0079397 acyl carrier protein + 0.0018061 Peptidoglycan polymer (n subunits) + 0.0079397 Adenosylcobalamin + 0.26756 L-alanine + 0.0079397 S-Adenosyl-L-methionine + 0.1934 L-arginine + 0.14833 L-asparagine + 0.14833 L-aspartate + 41.2914 ATP + 0.0079397 calcium(2+) + 0.0079397 Chloride + 0.0085871 cardiolipin (tetraoctadecanoyl, n-C18:0) + 0.0085871 cardiolipin (14-methyl-hexadecanoyl, anteiso-C17) + 0.0085871 cardiolipin (15-methyl-hexadecanoyl, iso-C17) + 0.0079397 Coenzyme A + 0.0079397 Co2+ + 0.025039 core oligosaccharide lipid A + 0.026124 CTP + 0.0079397 Cu2+ + 0.056954 L-cysteine + 0.015265 dATP + 0.01161 dCTP + 0.01161 dGTP + DNA replication + 0.02504 dTDP-L-rhamnose + 0.015265 dTTP + 0.0079397 Flavin adenine dinucleotide oxidized + 0.0079397 Fe2+ + 0.0079397 Fe3+ + 0.261 L-glutamine + 0.261 L-glutamate + 0.40933 Glycine + 0.0079397 Reduced glutathione + 0.042403 GTP + 41.257 proton + 0.081948 L-histidine + 0.27043 L-isoleucine + 0.0079397 potassium + 0.02504 KDO(2)-lipid IV(A) with laurate + 0.34746 L-leucine + 0.3237 L-lysine + 0.1135 L-methionine + 0.0079397 magnesium + 0.0079397 Mn2+ + 0.0079397 Menaquinone 8 + 0.0079397 Nicotinamide adenine dinucleotide + 0.0079397 Nicotinamide adenine dinucleotide phosphate + 0.0085871 phosphatidylethanolamine (dioctadecanoyl, n-C18:0) + 0.0085871 Phosphatidylethanolamine (14-methyl-hexadecanoyl, anteiso-C17) + 0.0085871 Phosphatidylethanolamine (15-methyl-hexadecanoyl, iso-C17) + 0.0085871 Phosphatidylglycerol (dioctadecanoyl, n-C18:0) + 0.0085871 Phosphatidylglycerol (14-methyl-hexadecanoyl, anteiso-C17) + 0.0085871 Phosphatidylglycerol (15-methyl-hexadecanoyl, iso-C17) + 0.17619 L-phenylalanine + 0.0079397 Protoheme + 0.16103 L-proline + Protein biosynthesis + 0.0079397 Putrescine + 0.0079397 Pyridoxal 5-phosphate + 0.0079397 Ubiquinone-8 + 0.0079397 Riboflavin + RNA transcription + 0.21675 L-serine + 0.0079397 Siroheme + 0.0079397 sulfate + 0.0079397 Spermidine + 0.0079397 5,6,7,8-Tetrahydrofolate + 0.0079397 Thiamine diphosphate + 0.18684 L-threonine + 0.054496 L-tryptophan + 0.11104 L-tyrosine + 0.0018061 Undecaprenyl diphosphate + 0.028225 UTP + 0.30772 L-valine + 0.0079397 Zinc => 0.0072242 Peptidoglycan polymer (n-1 subunits) + 41.257 ADP + 0.0079397 apoprotein + Produced biomass + 0.0079397 Cobinamide + 0.0079397 5,6-Dimethylbenzimidazole + 45.354 Water + 41.2491 hydrogenphosphate + 0.1849 Diphosphate  (cytoplasm)